Organism: Photobacterium ganghwense. Proteins placed by automatic annotation (unreviewed entries).

Member: N-acetylmuramic acid 6-phosphate etherase (EC 4.2.1.126). Genes: murQ (ABT57_09105, A0A0J1HDX9)
  N-acetyl-D-muramate 6-phosphate + H2O = N-acetyl-D-glucosamine 6-phosphate + (R)-lactate [RHEA:26410]

Pathway: N-acetylmuramate degradation (amino-sugar metabolism) in Photobacterium ganghwense.
